Protein biosynthesis > ribosome biogenesis > large ribosomal subunit (LSU) > LSU processome > pre-60S ribosomal subunit nuclear assembly > ARPF2-ARRS1 assembly complex > component ARRS1
Oryza sativa Japonica Group, MapMan bin assignment (MapMan store resource 541)

Identifier: 17.1.2.2.1.11.2
Parent bin: Protein biosynthesis > ribosome biogenesis > large ribosomal subunit (LSU) > LSU processome > pre-60S ribosomal subunit nuclear assembly > ARPF2-ARRS1 assembly complex

Genes assigned to this bin (2):
- LOC4337459 (ribosome biogenesis regulatory protein homolog)
- LOC4340081 (uncharacterized LOC4340081)
